L-tryptophan biosynthesis in Paenibacillus nanensis

Class: Amino-acid biosynthesis. Proteins placed by automatic annotation (unreviewed entries).

Sub-pathway: L-tryptophan from chorismate
Step 1 of 5: anthranilate synthase (EC 4.1.3.27). Genes: trpE (D3P08_08615, A0A3A1V4F8)
  chorismate + L-glutamine = anthranilate + pyruvate + L-glutamate + H(+) [RHEA:21732]
Step 2 of 5: anthranilate phosphoribosyltransferase (EC 2.4.2.18). Genes: trpD (D3P08_08620, A0A3A1UYZ9)
  N-(5-phospho-beta-D-ribosyl)anthranilate + diphosphate = 5-phospho-alpha-D-ribose 1-diphosphate + anthranilate [RHEA:11768]
Step 3 of 5: phosphoribosylanthranilate isomerase (EC 5.3.1.24). Genes: trpF (D3P08_08630, A0A3A1V121)
  N-(5-phospho-beta-D-ribosyl)anthranilate = 1-(2-carboxyphenylamino)-1-deoxy-D-ribulose 5-phosphate [RHEA:21540]
Step 4 of 5: indole-3-glycerol-phosphate synthase (EC 4.1.1.48). Genes: trpC (D3P08_08625, A0A3A1UZ16)
  1-(2-carboxyphenylamino)-1-deoxy-D-ribulose 5-phosphate + H(+) = (1S,2R)-1-C-(indol-3-yl)glycerol 3-phosphate + CO2 + H2O [RHEA:23476]
Step 5 of 5: tryptophan synthase (EC 4.2.1.20). Genes: trpB (D3P08_08635, A0A3A1UY78), trpA (D3P08_08640, A0A3A1UYA0)
  (1S,2R)-1-C-(indol-3-yl)glycerol 3-phosphate + L-serine = D-glyceraldehyde 3-phosphate + L-tryptophan + H2O [RHEA:10532]
